A KEGG organism pathway
Organism: Pseudemcibacter aquimaris (Prokaryotes > Bacteria > Alphaproteobacteria > Pseudemcibacter)
Derived from the reference map by orthology, which does not show that the pathway is active here.

Reactions
* D-Tagatose 6-phosphate <=> D-Tagatose 1,6-bisphosphate. D-Tagatose 6-phosphate + ATP <=> D-Tagatose 1,6-bisphosphate + ADP (R03236, EC 2.7.1.11). Catalysed by ATP-dependent phosphofructokinase / diphosphate-dependent phosphofructokinase: KW060_14735.
* alpha-D-Glucose <=> alpha-D-Glucose 6-phosphate. ATP + alpha-D-Glucose <=> ADP + alpha-D-Glucose 6-phosphate (R01786, EC 2.7.1.2). Catalysed by glucokinase: glk (KW060_10825), KW060_12380.

The pathway described above: Galactose metabolism - Pseudemcibacter aquimaris
KEGG pathway paqi00052
Class: Metabolism > Carbohydrate metabolism
